TCA cycle in Anaerostipes hadrus BPB5

Genome GCF_001998765.1 (Clostridia); 8 of 16 orthologous groups present.

- GltA, Citrate synthase (COG0372; EC 2.3.3.16): DO83_RS00510 (WP_172622368.1, 454 aa), DO83_RS03845 (WP_008394326.1, 453 aa), DO83_RS11075 (WP_008392637.1, 455 aa)
- AcnA, Aconitase A (COG1048; EC 4.2.1.3): DO83_RS13385 (WP_044923314.1, 759 aa)
- Icd, Isocitrate dehydrogenase (COG0538; EC 1.1.1.42): DO83_RS04170 (WP_009265266.1, 398 aa)
- LeuB, Isocitrate dehydrogenase (COG0473; EC 1.1.1.42): DO83_RS13495 (WP_008391469.1, 361 aa)
- SdhA, Succinate dehydrogenase, flavoprotein subunit (COG1053; EC 1.3.5.1): DO83_RS13910 (WP_077327212.1, 564 aa)
- TtdA, Fumarate hydratase class I, N-terminal domain (COG1951; EC 4.2.1.2): DO83_RS07470 (WP_009203098.1, 280 aa)
- FumA, Fumarate hydratase class I, C-terminal domain (COG1838; EC 4.2.1.2): DO83_RS07475 (WP_055233034.1, 184 aa)
- Mdh, Malate dehydrogenase (COG0039; EC 1.1.1.37): DO83_RS12380 (WP_009264032.1, 318 aa), DO83_RS12415 (WP_009264024.1, 317 aa), DO83_RS13350 (WP_022091108.1, 317 aa)
Not found in this genome: AcnB (COG1049), IcdM (COG2838), SucA (COG0567), SucD (COG0074), SucC (COG0045), SdhB/FrdB (COG0479), FumC (COG0114), AllD (COG2055)
